Pathway: Peptidoglycan biosynthesis - Vibrio tarriae
KEGG pathway vti00550
Organism: Vibrio tarriae (Prokaryotes > Bacteria > other Gammaproteobacteria > Vibrio)
Genes are placed on KEGG's reference pathway by orthology. The organism may not use every step.
Only part of this genome's gene assignments is listed here.
Class: Metabolism > Glycan biosynthesis and metabolism

Reactions:
UDP-N-acetyl-alpha-D-glucosamine => UDP-N-acetyl-3-(1-carboxyvinyl)-D-glucosamine. Phosphoenolpyruvate + UDP-N-acetyl-alpha-D-glucosamine <=> UDP-N-acetyl-3-(1-carboxyvinyl)-D-glucosamine + Orthophosphate (R00660, EC 2.5.1.7). Catalysed by UDP-N-acetylglucosamine 1-carboxyvinyltransferase: murA (CEQ48_06435).
UDP-N-acetyl-3-(1-carboxyvinyl)-D-glucosamine => UDP-N-acetylmuramate. UDP-N-acetylmuramate + NAD+ <=> UDP-N-acetyl-3-(1-carboxyvinyl)-D-glucosamine + NADH + H+ (R03191, EC 1.3.1.98). Catalysed by UDP-N-acetylmuramate dehydrogenase: CEQ48_17465.
UDP-N-acetylmuramate => UDP-N-acetylmuramoyl-L-alanine. ATP + UDP-N-acetylmuramate + L-Alanine <=> ADP + Orthophosphate + UDP-N-acetylmuramoyl-L-alanine (R03193, EC 6.3.2.8). Catalysed by UDP-N-acetylmuramate--alanine ligase: CEQ48_07030.
UDP-N-acetylmuramoyl-L-alanine => UDP-N-acetylmuramoyl-L-alanyl-D-glutamate. ATP + UDP-N-acetylmuramoyl-L-alanine + D-Glutamate <=> ADP + Orthophosphate + UDP-N-acetylmuramoyl-L-alanyl-D-glutamate (R02783, EC 6.3.2.9). Catalysed by UDP-N-acetylmuramoylalanine--D-glutamate ligase: CEQ48_07015.
UDP-N-acetylmuramoyl-L-alanyl-gamma-D-glutamyl-L-lysine + D-Alanyl-D-alanine => UDPMurNAc(oyl-L-Ala-D-gamma-Glu-L-Lys-D-Ala-D-Ala). ATP + UDP-N-acetylmuramoyl-L-alanyl-gamma-D-glutamyl-L-lysine + D-Alanyl-D-alanine <=> ADP + Orthophosphate + UDPMurNAc(oyl-L-Ala-D-gamma-Glu-L-Lys-D-Ala-D-Ala) (R04573, EC 6.3.2.10). Catalysed by UDP-N-acetylmuramoyl-tripeptide--D-alanyl-D-alanine ligase: murF (CEQ48_07005).
UDPMurNAc(oyl-L-Ala-D-gamma-Glu-L-Lys-D-Ala-D-Ala) + di-trans,poly-cis-Undecaprenyl phosphate => MurAc(oyl-L-Ala-D-gamma-Glu-L-Lys-D-Ala-D-Ala)-diphospho-undecaprenol. UDPMurNAc(oyl-L-Ala-D-gamma-Glu-L-Lys-D-Ala-D-Ala) + di-trans,poly-cis-Undecaprenyl phosphate <=> UMP + MurAc(oyl-L-Ala-D-gamma-Glu-L-Lys-D-Ala-D-Ala)-diphospho-undecaprenol (R05629, EC 2.7.8.13). Catalysed by phospho-N-acetylmuramoyl-pentapeptide-transferase: CEQ48_07010.
MurAc(oyl-L-Ala-D-gamma-Glu-L-Lys-D-Ala-D-Ala)-diphospho-undecaprenol => Undecaprenyl-diphospho-N-acetylmuramoyl-(N-acetylglucosamine)-L-alanyl-gamma-D-glutamyl-L-lysyl-D-alanyl-D-alanine. MurAc(oyl-L-Ala-D-gamma-Glu-L-Lys-D-Ala-D-Ala)-diphospho-undecaprenol + UDP-N-acetyl-alpha-D-glucosamine <=> Undecaprenyl-diphospho-N-acetylmuramoyl-(N-acetylglucosamine)-L-alanyl-gamma-D-glutamyl-L-lysyl-D-alanyl-D-alanine + UDP (R05662, EC 2.4.1.227). Catalysed by UDP-N-acetylglucosamine--N-acetylmuramyl-(pentapeptide) pyrophosphoryl-undecaprenol N-acetylglucosamine transferase: murG (CEQ48_07025).
UDP-N-acetylmuramoyl-L-alanyl-D-glutamate => UDP-N-acetylmuramoyl-L-alanyl-gamma-D-glutamyl-meso-2,6-diaminopimelate. ATP + UDP-N-acetylmuramoyl-L-alanyl-D-glutamate + meso-2,6-Diaminoheptanedioate <=> ADP + Orthophosphate + UDP-N-acetylmuramoyl-L-alanyl-gamma-D-glutamyl-meso-2,6-diaminopimelate (R02788, EC 6.3.2.13). Catalysed by UDP-N-acetylmuramoyl-L-alanyl-D-glutamate--2,6-diaminopimelate ligase: CEQ48_07000.
UDP-N-acetylmuramoyl-L-alanyl-gamma-D-glutamyl-meso-2,6-diaminopimelate + D-Alanyl-D-alanine => UDP-N-acetylmuramoyl-L-alanyl-D-glutamyl-6-carboxy-L-lysyl-D-alanyl-D-alanine. ATP + UDP-N-acetylmuramoyl-L-alanyl-gamma-D-glutamyl-meso-2,6-diaminopimelate + D-Alanyl-D-alanine <=> ADP + Orthophosphate + UDP-N-acetylmuramoyl-L-alanyl-D-glutamyl-6-carboxy-L-lysyl-D-alanyl-D-alanine (R04617, EC 6.3.2.10). Catalysed by UDP-N-acetylmuramoyl-tripeptide--D-alanyl-D-alanine ligase: murF.
UDP-N-acetylmuramoyl-L-alanyl-D-glutamyl-6-carboxy-L-lysyl-D-alanyl-D-alanine + di-trans,poly-cis-Undecaprenyl phosphate => Undecaprenyl-diphospho-N-acetylmuramoyl-L-alanyl-D-glutamyl-meso-2,6-diaminopimeloyl-D-alanyl-D-alanine. UDP-N-acetylmuramoyl-L-alanyl-D-glutamyl-6-carboxy-L-lysyl-D-alanyl-D-alanine + di-trans,poly-cis-Undecaprenyl phosphate <=> UMP + Undecaprenyl-diphospho-N-acetylmuramoyl-L-alanyl-D-glutamyl-meso-2,6-diaminopimeloyl-D-alanyl-D-alanine (R05630, EC 2.7.8.13). Catalysed by phospho-N-acetylmuramoyl-pentapeptide-transferase: CEQ48_07010.
Undecaprenyl-diphospho-N-acetylmuramoyl-L-alanyl-D-glutamyl-meso-2,6-diaminopimeloyl-D-alanyl-D-alanine => Undecaprenyl-diphospho-N-acetylmuramoyl-(N-acetylglucosamine)-L-alanyl-D-glutamyl-meso-2,6-diaminopimeloyl-D-alanyl-D-alanine. Undecaprenyl-diphospho-N-acetylmuramoyl-L-alanyl-D-glutamyl-meso-2,6-diaminopimeloyl-D-alanyl-D-alanine + UDP-N-acetyl-alpha-D-glucosamine <=> Undecaprenyl-diphospho-N-acetylmuramoyl-(N-acetylglucosamine)-L-alanyl-D-glutamyl-meso-2,6-diaminopimeloyl-D-alanyl-D-alanine + UDP (R05032, EC 2.4.1.227). Catalysed by UDP-N-acetylglucosamine--N-acetylmuramyl-(pentapeptide) pyrophosphoryl-undecaprenol N-acetylglucosamine transferase: murG.
UDP-N-acetyl-3-(1-carboxyvinyl)-D-glucosamine => UDP-N-acetylmuramate. UDP-N-acetylmuramate + NADP+ <=> UDP-N-acetyl-3-(1-carboxyvinyl)-D-glucosamine + NADPH + H+ (R03192, EC 1.3.1.98). Catalysed by UDP-N-acetylmuramate dehydrogenase: CEQ48_17465.
D-Alanine <=> D-Alanyl-D-alanine. ATP + 2 D-Alanine <=> ADP + Orthophosphate + D-Alanyl-D-alanine (R01150, EC 6.3.2.4). Catalysed by D-alanine-D-alanine ligase: CEQ48_00045.
trans,trans-Farnesyl diphosphate => di-trans,poly-cis-Undecaprenyl diphosphate. trans,trans-Farnesyl diphosphate + 8 Isopentenyl diphosphate <=> di-trans,poly-cis-Undecaprenyl diphosphate + 8 Diphosphate (R06447, EC 2.5.1.31). Catalysed by undecaprenyl diphosphate synthase: CEQ48_07685.
di-trans,poly-cis-Undecaprenyl diphosphate => di-trans,poly-cis-Undecaprenyl phosphate. di-trans,poly-cis-Undecaprenyl diphosphate + H2O <=> di-trans,poly-cis-Undecaprenyl phosphate + Orthophosphate (R05627, EC 3.6.1.27). Catalysed by undecaprenyl-diphosphatase: CEQ48_16235; undecaprenyl-diphosphatase: CEQ48_06600.

Other genes on the map:
CEQ48_06995: peptidoglycan glycosyltransferase FtsI [K03587; EC 3.4.16.4]
mrcB (CEQ48_15850): penicillin-binding protein 1B [K05365; EC 2.4.99.28, 3.4.16.4]
CEQ48_05840: penicillin-sensitive transpeptidase [K05366; EC 2.4.99.28, 3.4.16.4]
mrdA (CEQ48_14145): penicillin-binding protein 2 [K05515; EC 3.4.16.4]
CEQ48_01480: D-alanyl-D-alanine carboxypeptidase [K07258; EC 3.4.16.4]
CEQ48_14160: D-alanyl-D-alanine carboxypeptidase [K07258; EC 3.4.16.4]
CEQ48_15710: serine-type D-Ala-D-Ala carboxypeptidase [K07259; EC 3.4.16.4, 3.4.21.-]
